L-arginine biosynthesis in Deinococcus indicus

Class: Amino-acid biosynthesis. Proteins placed by automatic annotation (unreviewed entries).

Sub-pathway: N(2)-acetyl-L-ornithine from L-glutamate
Step 1 of 4: amino-acid N-acetyltransferase (EC 2.3.1.1); glutamate N-acetyltransferase (EC 2.3.1.35). Genes: argJ (CBQ26_05560, A0A246BPW1)
  L-glutamate + acetyl-CoA = N-acetyl-L-glutamate + CoA + H(+) [RHEA:24292]
  N(2)-acetyl-L-ornithine + L-glutamate = N-acetyl-L-glutamate + L-ornithine [RHEA:15349]
Step 2 of 4: acetylglutamate kinase (EC 2.7.2.8). Genes: argB (CBQ26_01130, A0A246BT54)
  N-acetyl-L-glutamate + ATP = N-acetyl-L-glutamyl 5-phosphate + ADP [RHEA:14629]
Step 3 of 4: N-acetyl-gamma-glutamyl-phosphate reductase (EC 1.2.1.38). Genes: argC (CBQ26_16010, A0A246BGK1)
  N-acetyl-L-glutamate 5-semialdehyde + phosphate + NADP(+) = N-acetyl-L-glutamyl 5-phosphate + NADPH + H(+) [RHEA:21588]

Sub-pathway: carbamoyl phosphate from bicarbonate
Step 1 of 1: carbamoyl-phosphate synthase (glutamine-hydrolyzing) (EC 6.3.5.5). Genes: carA (CBQ26_01365, A0A246BSY1)
  hydrogencarbonate + L-glutamine + 2 ATP + H2O = carbamoyl phosphate + L-glutamate + 2 ADP + phosphate + 2 H(+) [RHEA:18633]
  L-glutamine + H2O = L-glutamate + NH4(+) [RHEA:15889]
Step 1 of 1: carbamoyl-phosphate synthase (glutamine-hydrolyzing) (EC 6.3.5.5); carbamoyl-phosphate synthase (ammonia) (EC 6.3.4.16). Genes: carB (CBQ26_01295, A0A246BSU6)
  hydrogencarbonate + L-glutamine + 2 ATP + H2O = carbamoyl phosphate + L-glutamate + 2 ADP + phosphate + 2 H(+) [RHEA:18633]
  hydrogencarbonate + NH4(+) + 2 ATP = carbamoyl phosphate + 2 ADP + phosphate + 2 H(+) [RHEA:18029]

Sub-pathway: L-arginine from L-ornithine and carbamoyl phosphate
Step 2 of 3: argininosuccinate synthase (EC 6.3.4.5). Genes: argG (CBQ26_01320, A0A246BSX6)
  L-citrulline + L-aspartate + ATP = 2-(N(omega)-L-arginino)succinate + AMP + diphosphate + H(+) [RHEA:10932]
Step 3 of 3: argininosuccinate lyase (EC 4.3.2.1). Genes: argH (CBQ26_01340, A0A246BSX7)
  2-(N(omega)-L-arginino)succinate = fumarate + L-arginine [RHEA:24020]

Not placed at a step:
Other members. Genes: argR (CBQ26_11590, A0A246BKQ6)
